Organism: Mus musculus
Source: Rat Genome Database disease ontology annotations
Evidence codes: ISO sequence orthology

Genes annotated directly (1):
- Ap3b2 (adaptor-related protein complex 3, beta 2 subunit): ISO from OMIM; ISO from ClinVar PMID:25741868

Disease: developmental and epileptic encephalopathy 48
A developmental and epileptic encephalopathy characterized by seizure onset before 1 year of age, global developmental delay, intellectual disability, absent speech, and minimal or absent motor development that has material basis in homozygous or compound heterozygous mutation in the AP3B2 gene on chromosome 15q25.
Identifier: DOID:0080448
Synonyms: AP3B2-RELATED CONDITION; DEE48; early infantile epileptic encephalopathy 48; EIEE48
Parent terms: is a early infantile epileptic encephalopathy; is a autosomal recessive disease; is a developmental and epileptic encephalopathy
